Lipoic acid metabolism - Phyllostomus hastatus (greater spear-nosed bat)
KEGG pathway phas00785
Organism: Phyllostomus hastatus (greater spear-nosed bat) (Eukaryotes > Animals > Mammals > Chiroptera)
Genes are placed on KEGG's reference pathway by orthology. The organism may not use every step.
Class: Metabolism > Metabolism of cofactors and vitamins

Pyruvate oxidation, pyruvate => acetyl-CoA (module M00307, complete in this genome):
Step 1: Pyruvate + Thiamin diphosphate => 2-(alpha-Hydroxyethyl)thiamine diphosphate. Pyruvate + Thiamin diphosphate <=> 2-(alpha-Hydroxyethyl)thiamine diphosphate + CO2 (R00014, EC 1.2.4.1). Catalysed by pyruvate dehydrogenase E1 component subunit alpha: PDHA2 (123806900), PDHA1 (123830010); pyruvate dehydrogenase E1 component subunit beta: PDHB (123814286).
Step 2: 2-(alpha-Hydroxyethyl)thiamine diphosphate + Enzyme N6-(lipoyl)lysine <=> [Dihydrolipoyllysine-residue acetyltransferase] S-acetyldihydrolipoyllysine + Thiamin diphosphate (R03270, EC 1.2.4.1). Catalysed by pyruvate dehydrogenase E1 component subunit alpha: PDHA2, PDHA1; pyruvate dehydrogenase E1 component subunit beta: PDHB.
Step 3: [Dihydrolipoyllysine-residue acetyltransferase] S-acetyldihydrolipoyllysine => Acetyl-CoA + Enzyme N6-(dihydrolipoyl)lysine. Acetyl-CoA + Enzyme N6-(dihydrolipoyl)lysine <=> CoA + [Dihydrolipoyllysine-residue acetyltransferase] S-acetyldihydrolipoyllysine (R02569, EC 2.3.1.12). Catalysed by pyruvate dehydrogenase E2 component (dihydrolipoyllysine-residue acetyltransferase): DLAT (123817966).
  Alternative to steps 1-3: Pyruvate => Acetyl-CoA. Pyruvate + CoA + NAD+ <=> Acetyl-CoA + CO2 + NADH + H+ (R00209, EC 1.2.1.104). Catalysed by pyruvate dehydrogenase E1 component subunit alpha: PDHA2, PDHA1; pyruvate dehydrogenase E1 component subunit beta: PDHB; dihydrolipoyl dehydrogenase: DLD (123811790); pyruvate dehydrogenase E2 component (dihydrolipoyllysine-residue acetyltransferase): DLAT.
Step 4: Enzyme N6-(dihydrolipoyl)lysine <=> Enzyme N6-(lipoyl)lysine. Enzyme N6-(dihydrolipoyl)lysine + NAD+ <=> Enzyme N6-(lipoyl)lysine + NADH + H+ (R07618, EC 1.8.1.4). Catalysed by dihydrolipoyl dehydrogenase: DLD.

Glycine cleavage system (module M00621, complete in this genome):
Step 1: Glycine + Lipoylprotein <=> [Protein]-S8-aminomethyldihydrolipoyllysine + CO2 (R03425, EC 1.4.4.2). Catalysed by glycine cleavage system P protein (glycine dehydrogenase): GLDC (123820155).
Step 2: [Protein]-S8-aminomethyldihydrolipoyllysine + Tetrahydrofolate <=> Dihydrolipoylprotein + 5,10-Methylenetetrahydrofolate + Ammonia (R04125, EC 2.1.2.10). Catalysed by glycine cleavage system T protein (aminomethyltransferase): AMT (123830703).
Step 3: Dihydrolipoylprotein <=> Lipoylprotein. Dihydrolipoylprotein + NAD+ <=> Lipoylprotein + NADH + H+ (R03815, EC 1.8.1.4). Catalysed by dihydrolipoyl dehydrogenase: DLD.
Step 4: From the substrate of step 2: Glycine + Tetrahydrofolate => Ammonia + 5,10-Methylenetetrahydrofolate. Glycine + Tetrahydrofolate + NAD+ <=> 5,10-Methylenetetrahydrofolate + Ammonia + CO2 + NADH + H+ (R01221, EC 1.4.1.27). Catalysed by glycine cleavage system P protein (glycine dehydrogenase): GLDC; dihydrolipoyl dehydrogenase: DLD; glycine cleavage system T protein (aminomethyltransferase): AMT; glycine cleavage system H protein: GCSH (123805904), 123822666, 123825764.

Lipoic acid biosynthesis, animals and bacteria, octanoyl-ACP => dihydrolipoyl-H => dihydrolipoyl-E2 (module M00883, complete in this genome):
Step 1: Octanoyl-[acp] => [Glycine cleavage system H]-N6-octanoyl-L-lysine. Octanoyl-[acp] + Glycine cleavage system H <=> [Glycine cleavage system H]-N6-octanoyl-L-lysine + Acyl-carrier protein (R12428, EC 2.3.1.181). Catalysed by lipoyl(octanoyl) transferase 2: LIPT2 (123805499).
Step 2: [Glycine cleavage system H]-N6-octanoyl-L-lysine => Dihydrolipoylprotein. [Glycine cleavage system H]-N6-octanoyl-L-lysine + [Fe-S] cluster scaffold protein carrying a [4Fe-4S]2+ cluster + 2 S-Adenosyl-L-methionine + 2 Reduced [2Fe-2S] ferredoxin + 8 H+ <=> Dihydrolipoylprotein + [Fe-S] cluster scaffold protein + 2 Hydrogen sulfide + 4 Fe2+ + 2 L-Methionine + 2 5'-Deoxyadenosine + 2 Oxidized [2Fe-2S] ferredoxin (R12424, EC 2.8.1.8). Catalysed by lipoyl synthase: LIAS (123815924).
Step 3: Dihydrolipoylprotein => Enzyme N6-(dihydrolipoyl)lysine. Dihydrolipoylprotein + Lipoyl-carrier protein E2 <=> Glycine cleavage system H + Enzyme N6-(dihydrolipoyl)lysine (R12432, EC 2.3.1.204). Catalysed by lipoyltransferase 1: LIPT1 (123811051).

Lipoic acid biosynthesis, plants and bacteria, octanoyl-ACP => dihydrolipoyl-E2/H (module M00881, partly present):
Step 1: Octanoyl-[acp] => [Lipoyl-carrier protein E2]-N6-octanoyl-L-lysine. Octanoyl-[acp] + Lipoyl-carrier protein E2 <=> [Lipoyl-carrier protein E2]-N6-octanoyl-L-lysine + Acyl-carrier protein (R12427, EC 2.3.1.181). Catalysed by lipoyltransferase 1: LIPT1.
Step 2: [Lipoyl-carrier protein E2]-N6-octanoyl-L-lysine => Enzyme N6-(dihydrolipoyl)lysine. [Lipoyl-carrier protein E2]-N6-octanoyl-L-lysine + [Fe-S] cluster scaffold protein carrying a [4Fe-4S]2+ cluster + 2 S-Adenosyl-L-methionine + 2 Reduced [2Fe-2S] ferredoxin + 8 H+ <=> Enzyme N6-(dihydrolipoyl)lysine + [Fe-S] cluster scaffold protein + 2 Hydrogen sulfide + 4 Fe2+ + 2 L-Methionine + 2 5'-Deoxyadenosine + 2 Oxidized [2Fe-2S] ferredoxin (R12423, EC 2.8.1.8). Catalysed by lipoyl synthase: LIAS.
Step 3: From the substrate of step 1: Octanoyl-[acp] => [Glycine cleavage system H]-N6-octanoyl-L-lysine. Reaction R12428 (LIPT2), as in step 1 of module M00883.
Step 4: [Glycine cleavage system H]-N6-octanoyl-L-lysine => Dihydrolipoylprotein. Reaction R12424 (LIAS), as in step 2 of module M00883.

Further reactions:
  Links Enzyme N6-(dihydrolipoyl)lysine + 2-Methylpropanoyl-CoA and [Dihydrolipoyllysine-residue (2-methylpropanoyl)transferase] S-(2-methylpropanoyl)dihydrolipoyllysine. 2-Methylpropanoyl-CoA + Enzyme N6-(dihydrolipoyl)lysine <=> CoA + [Dihydrolipoyllysine-residue (2-methylpropanoyl)transferase] S-(2-methylpropanoyl)dihydrolipoyllysine (R02662, EC 2.3.1.168). Catalysed by 2-oxoisovalerate dehydrogenase E2 component (dihydrolipoyl transacylase): DBT (123804512).
  Links Enzyme N6-(dihydrolipoyl)lysine + (S)-2-Methylbutanoyl-CoA and [Dihydrolipoyllysine-residue (2-methylpropanoyl)transferase] S-(2-methylbutanoyl)dihydrolipoyllysine. (S)-2-Methylbutanoyl-CoA + Enzyme N6-(dihydrolipoyl)lysine <=> CoA + [Dihydrolipoyllysine-residue (2-methylpropanoyl)transferase] S-(2-methylbutanoyl)dihydrolipoyllysine (R03174, EC 2.3.1.168). Catalysed by 2-oxoisovalerate dehydrogenase E2 component (dihydrolipoyl transacylase): DBT.
  Links Enzyme N6-(dihydrolipoyl)lysine + 3-Methylbutanoyl-CoA and [Dihydrolipoyllysine-residue (2-methylpropanoyl)transferase] S-(3-methylbutanoyl)dihydrolipoyllysine. 3-Methylbutanoyl-CoA + Enzyme N6-(dihydrolipoyl)lysine <=> CoA + [Dihydrolipoyllysine-residue (2-methylpropanoyl)transferase] S-(3-methylbutanoyl)dihydrolipoyllysine (R04097, EC 2.3.1.168). Catalysed by 2-oxoisovalerate dehydrogenase E2 component (dihydrolipoyl transacylase): DBT.
  2-Oxoglutarate + Thiamin diphosphate => 3-Carboxy-1-hydroxypropyl-ThPP. 2-Oxoglutarate + Thiamin diphosphate <=> 3-Carboxy-1-hydroxypropyl-ThPP + CO2 (R00621, EC 1.2.4.2). Catalysed by 2-oxoglutarate dehydrogenase E1 component: OGDH (123812000), OGDHL (123820966).
  3-Carboxy-1-hydroxypropyl-ThPP + Enzyme N6-(lipoyl)lysine <=> [Dihydrolipoyllysine-residue succinyltransferase] S-succinyldihydrolipoyllysine + Thiamin diphosphate (R03316, EC 1.2.4.2). Catalysed by 2-oxoglutarate dehydrogenase E1 component: OGDH, OGDHL.
  Links Thiamin diphosphate + 3-Methyl-2-oxobutanoic acid and 2-Methyl-1-hydroxypropyl-ThPP. 3-Methyl-2-oxobutanoic acid + Thiamin diphosphate <=> 2-Methyl-1-hydroxypropyl-ThPP + CO2 (R07599, EC 1.2.4.4). Catalysed by 2-oxoisovalerate dehydrogenase E1 component subunit alpha: BCKDHA (123823761); 2-oxoisovalerate dehydrogenase E1 component subunit beta: BCKDHB (123821620).
  Links 2-Methyl-1-hydroxypropyl-ThPP + Enzyme N6-(lipoyl)lysine and Thiamin diphosphate + [Dihydrolipoyllysine-residue (2-methylpropanoyl)transferase] S-(2-methylpropanoyl)dihydrolipoyllysine. 2-Methyl-1-hydroxypropyl-ThPP + Enzyme N6-(lipoyl)lysine <=> [Dihydrolipoyllysine-residue (2-methylpropanoyl)transferase] S-(2-methylpropanoyl)dihydrolipoyllysine + Thiamin diphosphate (R07600, EC 1.2.4.4). Catalysed by 2-oxoisovalerate dehydrogenase E1 component subunit alpha: BCKDHA; 2-oxoisovalerate dehydrogenase E1 component subunit beta: BCKDHB.
  Links Thiamin diphosphate + 4-Methyl-2-oxopentanoate and 3-Methyl-1-hydroxybutyl-ThPP. 4-Methyl-2-oxopentanoate + Thiamin diphosphate <=> 3-Methyl-1-hydroxybutyl-ThPP + CO2 (R07601, EC 1.2.4.4). Catalysed by 2-oxoisovalerate dehydrogenase E1 component subunit alpha: BCKDHA; 2-oxoisovalerate dehydrogenase E1 component subunit beta: BCKDHB.
  Links 3-Methyl-1-hydroxybutyl-ThPP + Enzyme N6-(lipoyl)lysine and Thiamin diphosphate + [Dihydrolipoyllysine-residue (2-methylpropanoyl)transferase] S-(3-methylbutanoyl)dihydrolipoyllysine. 3-Methyl-1-hydroxybutyl-ThPP + Enzyme N6-(lipoyl)lysine <=> [Dihydrolipoyllysine-residue (2-methylpropanoyl)transferase] S-(3-methylbutanoyl)dihydrolipoyllysine + Thiamin diphosphate (R07602, EC 1.2.4.4). Catalysed by 2-oxoisovalerate dehydrogenase E1 component subunit alpha: BCKDHA; 2-oxoisovalerate dehydrogenase E1 component subunit beta: BCKDHB.
  Links Thiamin diphosphate + (S)-3-Methyl-2-oxopentanoic acid and 2-Methyl-1-hydroxybutyl-ThPP. (S)-3-Methyl-2-oxopentanoic acid + Thiamin diphosphate <=> 2-Methyl-1-hydroxybutyl-ThPP + CO2 (R07603, EC 1.2.4.4). Catalysed by 2-oxoisovalerate dehydrogenase E1 component subunit alpha: BCKDHA; 2-oxoisovalerate dehydrogenase E1 component subunit beta: BCKDHB.
  Links 2-Methyl-1-hydroxybutyl-ThPP + Enzyme N6-(lipoyl)lysine and Thiamin diphosphate + [Dihydrolipoyllysine-residue (2-methylpropanoyl)transferase] S-(2-methylbutanoyl)dihydrolipoyllysine. 2-Methyl-1-hydroxybutyl-ThPP + Enzyme N6-(lipoyl)lysine <=> [Dihydrolipoyllysine-residue (2-methylpropanoyl)transferase] S-(2-methylbutanoyl)dihydrolipoyllysine + Thiamin diphosphate (R07604, EC 1.2.4.4). Catalysed by 2-oxoisovalerate dehydrogenase E1 component subunit alpha: BCKDHA; 2-oxoisovalerate dehydrogenase E1 component subunit beta: BCKDHB.
  Thiamin diphosphate + 2-Oxoadipate => 4-Carboxy-1-hydroxybutyryl-ThPP. 2-Oxoadipate + Thiamin diphosphate <=> 4-Carboxy-1-hydroxybutyryl-ThPP + CO2 (R13166, EC 1.2.4.-). Catalysed by 2-oxoadipate dehydrogenase E1 component: DHTKD1 (123831150).
  4-Carboxy-1-hydroxybutyryl-ThPP + Enzyme N6-(lipoyl)lysine <=> [Dihydrolipoyllysine-residue succinyltransferase] S-glutaryldihydrolipoyllysine + Thiamin diphosphate (R13167, EC 1.2.4.-). Catalysed by 2-oxoadipate dehydrogenase E1 component: DHTKD1.
  [Dihydrolipoyllysine-residue succinyltransferase] S-glutaryldihydrolipoyllysine => Enzyme N6-(dihydrolipoyl)lysine + Glutaryl-CoA. Glutaryl-CoA + Enzyme N6-(dihydrolipoyl)lysine <=> CoA + [Dihydrolipoyllysine-residue succinyltransferase] S-glutaryldihydrolipoyllysine (R02571, EC 2.3.1.61). Catalysed by 2-oxoglutarate dehydrogenase E2 component (dihydrolipoamide succinyltransferase): DLST (123808277).
  [Dihydrolipoyllysine-residue succinyltransferase] S-succinyldihydrolipoyllysine => Succinyl-CoA + Enzyme N6-(dihydrolipoyl)lysine. Succinyl-CoA + Enzyme N6-(dihydrolipoyl)lysine <=> CoA + [Dihydrolipoyllysine-residue succinyltransferase] S-succinyldihydrolipoyllysine (R02570, EC 2.3.1.61). Catalysed by 2-oxoglutarate dehydrogenase E2 component (dihydrolipoamide succinyltransferase): DLST.
  Lipoyl-AMP => Enzyme N6-(lipoyl)lysine. Lipoyl-AMP + Lipoyl-carrier protein E2 <=> Enzyme N6-(lipoyl)lysine + AMP (R12450). Catalysed by lipoyltransferase 1: LIPT1.

Modules complete in this genome:
  Glycine cleavage system (M00621)
  Pyruvate oxidation, pyruvate => acetyl-CoA (M00307)
  Lipoic acid biosynthesis, eukaryotes, octanoyl-ACP => dihydrolipoyl-H (M00882)
  Lipoic acid biosynthesis, animals and bacteria, octanoyl-ACP => dihydrolipoyl-H => dihydrolipoyl-E2 (M00883)
